One subsystem of EMBL GEMs Pseudoalteromonas shioyasakiensis JCM 18891, a genome-scale metabolic model of Pseudoalteromonas shioyasakiensis JCM 18891: 4 reactions and 1 gene.
The model file names no subsystems; reactions are grouped by the subsystem or pathway that their identifiers have in BiGG, VMH, KEGG or MetaCyc, so a group may be only a fragment of its pathway.

1. 6-phospho-beta-galactosidase
   H2O + Lactose-6-phosphate -> D-Glucose + D-Galactose 6-phosphate  (cytosol)
   Genes: PASHI_RS14085

2. Galactose-6-phosphate isomerase
   D-Galactose 6-phosphate <-> D-Tagatose 6-phosphate  (cytosol)

3. Beta-glucuronidase (tryptophanyl)
   H2O + Tryptophanyl-beta-D-glucuronide -> D-Glucuronate + H+ + L-Tryptophan  (cytosol)

4. Glucuronosyltransferase (tryptophanyl)
   L-Tryptophan + UDP-D-glucuronate <-> UDP + Tryptophanyl-beta-D-glucuronide  (cytosol)

Subsystem: Galactose metabolism